Organism: Coffea canephora
Source: MapMan bin assignment (PLAZA 5.0)

Multifunctional centrin (1):
Cc00_g00950

Protein (1):
Cc07_g13460

UV-damaged protein (UV-DDB) heterodimer (1):
Cc01_g14160

MapMan bin: DNA damage response > nucleotide excision repair (NER) > global genome nucleotide excision repair (GG-NER)
Identifier: 14.6.1
Parent bin: DNA damage response > nucleotide excision repair (NER)
Child terms with annotated genes: DNA damage response > nucleotide excision repair (NER) > global genome nucleotide excision repair (GG-NER) > multifunctional centrin (CEN1/2) (1); DNA damage response > nucleotide excision repair (NER) > global genome nucleotide excision repair (GG-NER) > DNA repair protein (XPC) (1); DNA damage response > nucleotide excision repair (NER) > global genome nucleotide excision repair (GG-NER) > UV-damaged DNA-binding protein (UV-DDB) heterodimer (1)
